Organism: Comamonas kerstersii. Proteins placed by automatic annotation (unreviewed entries).

Member: apolipoprotein N-acyltransferase (EC 2.3.1.269). Genes: lnt (AS359_04935, A0A0W7Z8C3)
  N-terminal S-1,2-diacyl-sn-glyceryl-L-cysteinyl-[lipoprotein] + a glycerophospholipid = N-acyl-S-1,2-diacyl-sn-glyceryl-L-cysteinyl-[lipoprotein] + a 2-acyl-sn-glycero-3-phospholipid + H(+) [RHEA:48228]

Pathway: lipoprotein biosynthesis (N-acyl transfer) (protein modification) in Comamonas kerstersii.
